Ubiquinone and other terpenoid-quinone biosynthesis in Acidaminococcus sp HPA0509
Subsystem of AGORA2 Acidaminococcus sp HPA0509, a genome-scale metabolic model of Acidaminococcus sp HPA0509, version 2.01. It holds 13 reactions.

1. Chorismate pyruvate lyase, EC 4.1.3.40
   chorismate => 4-hydroxybenzoate + Pyruvate  (cytosol)
   MetaNetX MNXR1161

2. Hydroxybenzoate octaprenyltransferase, EC 2.5.1.39
   4-hydroxybenzoate + all-trans-Octaprenyl diphosphate => 3-Octaprenyl-4-hydroxybenzoate + Diphosphate  (cytosol)
   MetaNetX MNXR55621

3. Octaprenyl-hydroxybenzoate decarboxylase, EC 4.1.1.-
   3-Octaprenyl-4-hydroxybenzoate + H+ => 2-Octaprenylphenol + CO2  (cytosol)
   MetaNetX MNXR3978

4. 2-Octaprenylphenol hydroxylase (anaerobic)
   2-Octaprenylphenol + 2 ATP + 3 H2O + NAD+ => 2-Octaprenyl-6-hydroxyphenol + 2 ADP + 3 H+ + NADH + 2 phosphate  (cytosol)
   MetaNetX MNXR3981

5. 2-octaprenyl-6-hydroxyphenol methylase, EC 2.1.1.222, 2.1.1.64
   2-Octaprenyl-6-hydroxyphenol + S-Adenosyl-L-methionine => 2-Octaprenyl-6-methoxyphenol + S-Adenosyl-L-homocysteine + H+  (cytosol)
   MetaNetX MNXR3953

6. 2-octaprenyl-6-methoxyphenol hydroxylase (anaerobic), EC 1.14.13.-
   2-Octaprenyl-6-methoxyphenol + 2 ATP + 3 H2O + NAD+ => 2-Octaprenyl-6-methoxy-1,4-benzoquinol + 2 ADP + 3 H+ + NADH + 2 phosphate  (cytosol)

7. 2-Octaprenyl-6-methoxy-benzoquinol methylase, EC 2.1.1.201
   2-Octaprenyl-6-methoxy-1,4-benzoquinol + S-Adenosyl-L-methionine => 2-Octaprenyl-3-methyl-6-methoxy- 1,4-benzoquinol + S-Adenosyl-L-homocysteine + H+  (cytosol)
   MetaNetX MNXR69584

8. 2-Octaprenyl-3-methyl-6-methoxy-1,4-benzoquinol hydroxylase (anaerobic), EC 1.14.13.-
   2-Octaprenyl-3-methyl-6-methoxy- 1,4-benzoquinol + 2 ATP + 3 H2O + NAD+ => 2-Octaprenyl-3-methyl-5-hydroxy-6-methoxy-1,4-benzoquinol + 2 ADP + 3 H+ + NADH + 2 phosphate  (cytosol)
   MetaNetX MNXR69587

9. 3-Dimethylubiquinonol 3-methyltransferase, EC 2.1.1.64
   2-Octaprenyl-3-methyl-5-hydroxy-6-methoxy-1,4-benzoquinol + S-Adenosyl-L-methionine => S-Adenosyl-L-homocysteine + H+ + Ubiquinol-8  (cytosol)
   MetaNetX MNXR1632

10. S-adenosylmethione:2-demthylmenaquinone methyltransferase (menaquinone 7), reversed, EC 2.1.1.163
   S-Adenosyl-L-homocysteine + H+ + Menaquinone 7 => 2-Demethylmenaquinone 7 + S-Adenosyl-L-methionine  (cytosol)
   MetaNetX MNXR81103

11. 1,4-dihydroxy-2-naphthoate polyprenyltransferase, EC 2.5.1.74
   2-Demethylmenaquinone 7 + CO2 + NADH + Diphosphate => 1,4-Dihydroxy-2-naphthoate + all-trans-Heptaprenyl diphosphate + NAD+  (cytosol)
   MetaNetX MNXR79883

12. 1,4-dihydroxy-2-naphthoate octaprenyltransferase, EC 2.5.1.74
   1,4-Dihydroxy-2-naphthoate + H+ + all-trans-Octaprenyl diphosphate => 2-Demethylmenaquinol 8 + CO2 + Diphosphate  (cytosol)
   MetaNetX MNXR55224

13. S-adenosylmethione:2-demthylmenaquinole methyltransferase (menaquinone 8), EC 2.1.1.163
   2-Demethylmenaquinol 8 + S-Adenosyl-L-methionine => S-Adenosyl-L-homocysteine + H+ + Menaquinol 8  (cytosol)
   MetaNetX MNXR710